L-asparagine biosynthesis in Ardeotis kori

Class: Amino-acid biosynthesis. Proteins placed by automatic annotation (unreviewed entries).

Sub-pathway: L-asparagine from L-aspartate (L-Gln route)
Step 1 of 1: asparagine synthase (glutamine-hydrolyzing) (EC 6.3.5.4). Genes: Asns (ARDKOR_R13457, A0A7K8KR92)
  L-aspartate + L-glutamine + ATP + H2O = L-asparagine + L-glutamate + AMP + diphosphate + H(+) [RHEA:12228]
